# Cell cycle > organelle machineries > organelle fission > mitochondrion and peroxisome division

Organism: Galdieria sulphuraria
Source: MapMan bin assignment (Mercator4 X4, Ensembl Plants 39)

Cell cycle > organelle machineries > organelle fission > mitochondrion and peroxisome division > DRP3 dynamin-like protein (1):
Gasu_23230

Cell cycle > organelle machineries > organelle fission > mitochondrion and peroxisome division > FIS1 DRP3-recruiting factor (1):
Gasu_06960

Cell cycle > organelle machineries > organelle fission > mitochondrion and peroxisome division > NETWORK/ELM1 mitochondrial fission factor (1):
Gasu_06010

Identifier: 13.5.2.1
Parent bin: Cell cycle > organelle machineries > organelle fission
Child terms with annotated genes: Cell cycle > organelle machineries > organelle fission > mitochondrion and peroxisome division > DRP3 dynamin-like protein (1); Cell cycle > organelle machineries > organelle fission > mitochondrion and peroxisome division > FIS1 DRP3-recruiting factor (1); Cell cycle > organelle machineries > organelle fission > mitochondrion and peroxisome division > NETWORK/ELM1 mitochondrial fission factor (1)
